One subsystem of Gut microbiome atlas model msp_1039, a genome-scale metabolic model of unclassified Ruminococcaceae (metagenomic species pangenome msp_1039): 5 reactions.
The model file names no subsystems; reactions are grouped by the subsystem or pathway that their identifiers have in BiGG, VMH, KEGG or MetaCyc, so a group may be only a fragment of its pathway.

1. Isocitrate:NADP+ oxidoreductase (decarboxylating), EC 1.1.1.42
   NADP + Isocitrate → NADPH + CO2 + 2-Oxoglutarate  (cytosol)

2. glutathione hydralase (periplasmic), EC 2.3.2.2, 3.4.11.4
   H2O + GSH ⇌ L-Glutamate + Cys-Gly  (cytosol)

3. L-Glutamate:L-cysteine gamma-ligase (ADP-forming), EC 6.3.2.2
   ATP + L-Glutamate + L-Cysteine → ADP + Phosphate + H+ + gamma-Glutamylcysteine  (cytosol)

4. membrane alanyl aminopeptidase, EC 3.4.11.2, 3.4.11.1, 3.4.11.23, 3.4.13.3
   H2O + Cys-Gly ⇌ Glycine + L-Cysteine  (cytosol)

5. S-adenosylmethioninamine:cadaverine 3-aminopropyltransferase, EC 2.5.1.16
   S-Adenosylmethioninamine + Cadaverine → H+ + 5-Methylthioadenosine + Aminopropylcadaverine  (cytosol)

Subsystem: Glutathione metabolism